# Folate biosynthesis - Thermoflexus hugenholtzii
KEGG pathway thug00790
Organism: Thermoflexus hugenholtzii (Prokaryotes > Bacteria > Chloroflexota > Thermoflexus)
The steps and any description are KEGG's general ones. This genome's genes are matched to them by orthology.
Only part of this genome's gene assignments is listed here.
Class: Metabolism > Metabolism of cofactors and vitamins

## PreQ1 biosynthesis, GTP => 7-Aminomethyl-7-deazaguanine (module M00988, partly present)
1) GTP => Formamidopyrimidine nucleoside triphosphate. GTP + H2O <=> Formamidopyrimidine nucleoside triphosphate (R00428, EC 3.5.4.16). Catalysed by GTP cyclohydrolase IA: folE (KNN16_07340).
2) Formamidopyrimidine nucleoside triphosphate => 2,5-Diaminopyrimidine nucleoside triphosphate. Formamidopyrimidine nucleoside triphosphate + H2O <=> 2,5-Diaminopyrimidine nucleoside triphosphate + Formate (R05046, EC 3.5.4.16). Catalysed by GTP cyclohydrolase IA: folE.
3) 2,5-Diaminopyrimidine nucleoside triphosphate <=> 2,5-Diamino-6-(5'-triphosphoryl-3',4'-trihydroxy-2'-oxopentyl)-amino-4-oxopyrimidine (R05048, EC 3.5.4.16). Catalysed by GTP cyclohydrolase IA: folE.
4) 2,5-Diamino-6-(5'-triphosphoryl-3',4'-trihydroxy-2'-oxopentyl)-amino-4-oxopyrimidine => 7,8-Dihydroneopterin 3'-triphosphate. 7,8-Dihydroneopterin 3'-triphosphate + H2O <=> 2,5-Diamino-6-(5'-triphosphoryl-3',4'-trihydroxy-2'-oxopentyl)-amino-4-oxopyrimidine (R04639, EC 3.5.4.16). Catalysed by GTP cyclohydrolase IA: folE.
5) 7,8-Dihydroneopterin 3'-triphosphate => 6-Carboxy-5,6,7,8-tetrahydropterin. 7,8-Dihydroneopterin 3'-triphosphate + H2O <=> 6-Carboxy-5,6,7,8-tetrahydropterin + Acetaldehyde + Triphosphate (R09959, EC 4.1.2.50). Catalysed by 6-pyruvoyltetrahydropterin/6-carboxytetrahydropterin synthase: KNN16_06740.
6) 6-Carboxy-5,6,7,8-tetrahydropterin => 7-Carboxy-7-carbaguanine. Reaction R10002.
7) 7-Carboxy-7-carbaguanine => 7-Cyano-7-carbaguanine. Reaction R09978.
8) 7-Cyano-7-carbaguanine => 7-Aminomethyl-7-carbaguanine. 7-Aminomethyl-7-carbaguanine + 2 NADP+ <=> 7-Cyano-7-carbaguanine + 2 NADPH + 2 H+ (R07605, EC 1.7.1.13). Catalysed by 7-cyano-7-deazaguanine reductase: queF (KNN16_07650).

## Further reactions
6-(Hydroxymethyl)-7,8-dihydropterin => 6-Hydroxymethyl-7,8-dihydropterin diphosphate. ATP + 6-(Hydroxymethyl)-7,8-dihydropterin <=> AMP + 6-Hydroxymethyl-7,8-dihydropterin diphosphate (R03503, EC 2.7.6.3). Catalysed by 2-amino-4-hydroxy-6-hydroxymethyldihydropteridine diphosphokinase / dihydropteroate synthase: folP (KNN16_06735).
6-(Hydroxymethyl)-7,8-dihydropterin => Dihydropteroate. 6-(Hydroxymethyl)-7,8-dihydropterin + 4-Aminobenzoate <=> Dihydropteroate + H2O (R03066, EC 2.5.1.15). Catalysed by 2-amino-4-hydroxy-6-hydroxymethyldihydropteridine diphosphokinase / dihydropteroate synthase: folP.
6-Hydroxymethyl-7,8-dihydropterin diphosphate => Dihydropteroate. 6-Hydroxymethyl-7,8-dihydropterin diphosphate + 4-Aminobenzoate <=> Diphosphate + Dihydropteroate (R03067, EC 2.5.1.15). Catalysed by 2-amino-4-hydroxy-6-hydroxymethyldihydropteridine diphosphokinase / dihydropteroate synthase: folP.
7,8-Dihydroneopterin 3'-triphosphate => 6-Pyruvoyltetrahydropterin. 7,8-Dihydroneopterin 3'-triphosphate <=> 6-Pyruvoyltetrahydropterin + Triphosphate (R04286, EC 4.2.3.12). Catalysed by 6-pyruvoyltetrahydropterin/6-carboxytetrahydropterin synthase: KNN16_06740.
GTP => (8S)-3',8-Cyclo-7,8-dihydroguanosine 5'-triphosphate. GTP + S-Adenosyl-L-methionine + Reduced acceptor <=> (8S)-3',8-Cyclo-7,8-dihydroguanosine 5'-triphosphate + 5'-Deoxyadenosine + L-Methionine + Acceptor (R09394, EC 4.1.99.22). Catalysed by GTP 3',8-cyclase: moaA (KNN16_10210).
(8S)-3',8-Cyclo-7,8-dihydroguanosine 5'-triphosphate => Precursor Z. (8S)-3',8-Cyclo-7,8-dihydroguanosine 5'-triphosphate + H2O <=> Precursor Z + Diphosphate (R11372, EC 4.6.1.17). Catalysed by cyclic pyranopterin monophosphate synthase: moaC (KNN16_06455).
4a-Hydroxytetrahydrobiopterin => Dihydrobiopterin. 4a-Hydroxytetrahydrobiopterin <=> Dihydrobiopterin + H2O (R04734, EC 4.2.1.96). Catalysed by 4a-hydroxytetrahydrobiopterin dehydratase: KNN16_09060.
